Organism: Setaria italica
Source: MapMan bin assignment (PLAZA 5.0)

Genes assigned to this bin (2):
- Seita.7G322100
- Seita.8G028000

MapMan bin: Lipid metabolism > lipid degradation > fatty acid degradation > peroxisomal long-chain acyl-CoA synthetase (LACS6/7)
Identifier: 5.7.3.1
Parent bin: Lipid metabolism > lipid degradation > fatty acid degradation
